Organism: Aureobasidium melanogenum CBS 110374. Proteins placed by automatic annotation (unreviewed entries).

Sub-pathway: acetyl-CoA from acetate
Step 1 of 2: acetate kinase (EC 2.7.2.1). Genes: M437DRAFT_62826 (A0A074W1K0)
  acetate + ATP = acetyl phosphate + ADP [RHEA:11352]

Pathway: acetyl-CoA biosynthesis (metabolic intermediate biosynthesis) in Aureobasidium melanogenum CBS 110374.
